AMP biosynthesis via de novo pathway in Luteimonas wenzhouensis

Class: Purine metabolism. Proteins placed by automatic annotation (unreviewed entries).

Sub-pathway: AMP from IMP
Step 1 of 2: adenylosuccinate synthase (EC 6.3.4.4). Genes: purA (FQY79_05625, A0A5C5U441)
  IMP + L-aspartate + GTP = N(6)-(1,2-dicarboxyethyl)-AMP + GDP + phosphate + 2 H(+) [RHEA:15753]
Step 2 of 2: adenylosuccinate lyase (EC 4.3.2.2). Genes: purB (FQY79_00940, A0A5C5U5Y1)
  (2S)-2-[5-amino-1-(5-phospho-beta-D-ribosyl)imidazole-4-carboxamido]succinate = 5-amino-1-(5-phospho-beta-D-ribosyl)imidazole-4-carboxamide + fumarate [RHEA:23920]
  N(6)-(1,2-dicarboxyethyl)-AMP = fumarate + AMP [RHEA:16853]
